1,4-dihydroxy-2-naphthoate biosynthesis in Natrialba aegyptia DSM 13077

Class: Quinol/quinone metabolism. Proteins placed by automatic annotation (unreviewed entries).

Sub-pathway: 1,4-dihydroxy-2-naphthoate from chorismate
Step 2 of 7: 2-succinyl-5-enolpyruvyl-6-hydroxy-3-cyclohexene-1-carboxylic-acid synthase (EC 2.2.1.9). Genes: menD (C480_00860, M0BLG0)
  isochorismate + 2-oxoglutarate + H(+) = 5-enolpyruvoyl-6-hydroxy-2-succinyl-cyclohex-3-ene-1-carboxylate + CO2 [RHEA:25593]
Step 4 of 7: o-succinylbenzoate synthase (EC 4.2.1.113). Genes: menC (C480_00910, M0BLH1)
  (1R,6R)-6-hydroxy-2-succinyl-cyclohexa-2,4-diene-1-carboxylate = 2-succinylbenzoate + H2O [RHEA:10196]
Step 6 of 7: 1,4-dihydroxy-2-naphthoyl-CoA synthase (EC 4.1.3.36). Genes: menB (C480_00890, M0BHW9)
  2-succinylbenzoyl-CoA + H(+) = 1,4-dihydroxy-2-naphthoyl-CoA + H2O [RHEA:26562]
